Menaquinone biosynthesis in Helicobacter pullorum MIT 98-5489

Class: Quinol/quinone metabolism. Proteins placed by automatic annotation (unreviewed entries).

Sub-pathway: menaquinol from 1,4-dihydroxy-2-naphthoate
Step 2 of 2: demethylmenaquinone methyltransferase (EC 2.1.1.163). Genes: menG (HPMG_01593, C5F1I4)
  a 2-demethylmenaquinol + S-adenosyl-L-methionine = a menaquinol + S-adenosyl-L-homocysteine + H(+) [RHEA:42640]

Not placed at a step:
Member: aminodeoxyfutalosine synthase (EC 2.5.1.120). Genes: mqnE (HPMG_00259, C5EY32)
  3-[(1-carboxyvinyl)-oxy]benzoate + S-adenosyl-L-methionine + H2O = 6-amino-6-deoxyfutalosine + hydrogencarbonate + L-methionine + H(+) [RHEA:33075]
Member: cyclic dehypoxanthinyl futalosine synthase (EC 1.21.98.1). Genes: mqnC (HPMG_00641, C5EZ69)
  dehypoxanthine futalosine + S-adenosyl-L-methionine = cyclic dehypoxanthinylfutalosinate + 5'-deoxyadenosine + L-methionine + H(+) [RHEA:33083]
Member: 5,8-dihydroxy-2-naphthoate synthase (EC 4.1.99.29). Genes: mqnD (HPMG_01277, C5F0R6)
  cyclic dehypoxanthinylfutalosinate = 1,4-dihydroxy-6-naphthoate + dihydroxyacetone [RHEA:33087]
Member: chorismate dehydratase (EC 4.2.1.151). Genes: mqnA (HPMG_00737, C5EZG5)
  chorismate = 3-[(1-carboxyvinyl)-oxy]benzoate + H2O [RHEA:40051]
